Riboflavin biosynthesis in Treponema porcinum

Class: Cofactor biosynthesis. Proteins placed by automatic annotation (unreviewed entries).

Sub-pathway: 2-hydroxy-3-oxobutyl phosphate from D-ribulose 5-phosphate
Step 1 of 1: 3,4-dihydroxy-2-butanone-4-phosphate synthase (EC 4.1.99.12); GTP cyclohydrolase II (EC 3.5.4.25). Genes: ribBA (SAMN02745149_00171, A0A1T4JHX5)
  D-ribulose 5-phosphate = (2S)-2-hydroxy-3-oxobutyl phosphate + formate + H(+) [RHEA:18457]
  GTP + 4 H2O = 2,5-diamino-6-hydroxy-4-(5-phosphoribosylamino)-pyrimidine + formate + 2 phosphate + 3 H(+) [RHEA:23704]

Sub-pathway: riboflavin from 2-hydroxy-3-oxobutyl phosphate and 5-amino-6-(D-ribitylamino)uracil
Step 1 of 2: 6,7-dimethyl-8-ribityllumazine synthase (EC 2.5.1.78). Genes: ribH (SAMN02745149_00172, A0A1T4JHR3)
  (2S)-2-hydroxy-3-oxobutyl phosphate + 5-amino-6-(D-ribitylamino)uracil = 6,7-dimethyl-8-(1-D-ribityl)lumazine + phosphate + 2 H2O + H(+) [RHEA:26152]

Not placed at a step:
Other members. Genes: SAMN02745149_00169 (A0A1T4JHM1)
